Sulfur metabolism - Paenibacillus stellifer
KEGG pathway pste00920
Organism: Paenibacillus stellifer (Prokaryotes > Bacteria > Bacilli > Paenibacillus)
Projected from a reference pathway through KEGG orthologs, so not all of it need apply to this organism.
Only part of this genome's gene assignments is listed here.
Class: Metabolism > Energy metabolism

[Cysteine biosynthesis, serine => cysteine (module M00021, complete in this genome)]
1. L-Serine => O-Acetyl-L-serine. L-Serine + Acetyl-CoA <=> O-Acetyl-L-serine + CoA (R00586, EC 2.3.1.30). Catalysed by serine O-acetyltransferase: PSTEL_24240.
2. O-Acetyl-L-serine + Hydrogen sulfide => L-Cysteine. O-Acetyl-L-serine + Hydrogen sulfide <=> L-Cysteine + Acetate (R00897, EC 2.5.1.47). Catalysed by cysteine synthase: PSTEL_00360, PSTEL_06650, PSTEL_06675, PSTEL_06865, PSTEL_11690.

[Assimilatory sulfate reduction, sulfate => H2S (module M00176, partly present)]
1. Sulfate <=> Adenylyl sulfate. ATP + Sulfate <=> Diphosphate + Adenylyl sulfate (R00529, EC 2.7.7.4). Catalysed by sulfate adenylyltransferase: sat (PSTEL_23965).
2. Adenylyl sulfate => 3'-Phosphoadenylyl sulfate. Reaction R00509.
3. 3'-Phosphoadenylyl sulfate => Sulfite. Thioredoxin + 3'-Phosphoadenylyl sulfate <=> Thioredoxin disulfide + Sulfite + Adenosine 3',5'-bisphosphate (R02021, EC 1.8.4.8). Catalysed by phosphoadenosine phosphosulfate reductase: PSTEL_23970.
4. Sulfite <=> Hydrogen sulfide. Hydrogen sulfide + 3 NADP+ + 3 H2O <=> Sulfite + 3 NADPH + 3 H+ (R00858, EC 1.8.1.2). Catalysed by sulfite reductase (NADPH) flavoprotein alpha-component: PSTEL_13710, PSTEL_14020; sulfite reductase (NADPH) hemoprotein beta-component: PSTEL_13715.

[Further reactions]
Thiosulfate => Sulfate. Thiosulfate + 5 H2O + 8 Ferricytochrome c <=> 2 Sulfate + 8 Ferrocytochrome c + 10 H+ (R10151). Catalysed by S-sulfosulfanyl-L-cysteine sulfohydrolase: PSTEL_14625.
3'-Phosphoadenylyl sulfate => Adenylyl sulfate. 3'-Phosphoadenylyl sulfate + H2O <=> Adenylyl sulfate + Orthophosphate (R00508, EC 3.1.3.7). Catalysed by bifunctional oligoribonuclease and PAP phosphatase NrnA: PSTEL_16210.
O-Succinyl-L-homoserine + Hydrogen sulfide => Succinate + L-Homocysteine. O-Succinyl-L-homoserine + Hydrogen sulfide <=> L-Homocysteine + Succinate (R01288, EC 2.5.1.48). Catalysed by cystathionine gamma-synthase: PSTEL_09085.
Thiosulfate => Sulfite. Thiosulfate + Cyanide ion <=> Sulfite + Thiocyanate (R01931, EC 2.8.1.1). Catalysed by thiosulfate/3-mercaptopyruvate sulfurtransferase: PSTEL_13010.
L-Homoserine => O-Succinyl-L-homoserine. Succinyl-CoA + L-Homoserine <=> CoA + O-Succinyl-L-homoserine (R01777, EC 2.3.1.46). Catalysed by homoserine O-succinyltransferase/O-acetyltransferase: PSTEL_09080.
Alkanesulfonate => Sulfite. Alkanesulfonate + Reduced FMN + Oxygen <=> Aldehyde + FMN + Sulfite + H2O (R07210, EC 1.14.14.5). Catalysed by FMN reductase: PSTEL_02545.
Methanesulfonic acid => Sulfite. Methanesulfonic acid + Reduced FMN + Oxygen <=> FMN + Sulfite + H2O + Formaldehyde (R10206, EC 1.14.14.34, 1.14.14.5). Catalysed by FMN reductase: PSTEL_02545.

[Other genes on the map]
PSTEL_07080: ABC transporter [K02045; EC 7.3.2.3]
PSTEL_15940: ABC transporter ATP-binding protein [K15555; EC 7.6.2.14]
PSTEL_23415: sulfonate ABC transporter ATP-binding protein [K15555; EC 7.6.2.14]
PSTEL_07085: sulfate ABC transporter substrate-binding protein [K23163]

[Modules complete in this genome]
Cysteine biosynthesis, serine => cysteine (M00021)
